A KEGG organism pathway
Organism: Rathayibacter iranicus (Prokaryotes > Bacteria > Actinomycetota > Rathayibacter)
The steps and any description are KEGG's general ones. This genome's genes are matched to them by orthology.

Genes:
  C7V51_14405: acyl-CoA dehydrogenase [K00232; EC 1.3.3.6]
  C7V51_02300: long-chain fatty acid--CoA ligase [K01897; EC 6.2.1.3]
  C7V51_05040: long-chain fatty acid--CoA ligase [K01897; EC 6.2.1.3]
  C7V51_08190: long-chain fatty acid--CoA ligase [K01897; EC 6.2.1.3]
  C7V51_00870: NAD(+) diphosphatase [K03426; EC 3.6.1.22]
  C7V51_08835: NADP-dependent isocitrate dehydrogenase [K00031; EC 1.1.1.42]
  C7V51_11470: hydroxymethylglutaryl-CoA lyase [K01640; EC 4.1.3.4]
  C7V51_13425: catalase [K03781; EC 1.11.1.6]
  C7V51_04085: superoxide dismutase [K04564; EC 1.15.1.1]

This pathway is Peroxisome - Rathayibacter iranicus.
KEGG pathway ria04146
Class: Cellular Processes > Transport and catabolism
